Organism: Legionella beliardensis. Proteins placed by automatic annotation (unreviewed entries).

Member: tRNA (guanine(46)-N(7))-methyltransferase (EC 2.1.1.33). Genes: yggH (NCTC13315_00569, A0A378I0E0)
  guanosine(46) in tRNA + S-adenosyl-L-methionine = N(7)-methylguanosine(46) in tRNA + S-adenosyl-L-homocysteine [RHEA:42708]

Pathway: N(7)-methylguanine-tRNA biosynthesis (trna modification) in Legionella beliardensis.
